L-proline biosynthesis in Longibaculum muris

Class: Amino-acid biosynthesis. Proteins placed by automatic annotation (unreviewed entries).

Sub-pathway: L-glutamate 5-semialdehyde from L-glutamate
Step 1 of 2: glutamate 5-kinase (EC 2.7.2.11). Genes: proB (EDD60_1013, A0A4R3ZB93)
  L-glutamate + ATP = L-glutamyl 5-phosphate + ADP [RHEA:14877]
Step 2 of 2: glutamate-5-semialdehyde dehydrogenase (EC 1.2.1.41). Genes: proA (EDD60_1014, A0A4R3ZAT3)
  L-glutamate 5-semialdehyde + phosphate + NADP(+) = L-glutamyl 5-phosphate + NADPH + H(+) [RHEA:19541]

Sub-pathway: L-proline from L-glutamate 5-semialdehyde
Step 1 of 1: pyrroline-5-carboxylate reductase (EC 1.5.1.2). Genes: proC (EDD60_1021, A0A4R3Z5L8)
  L-proline + NADP(+) = (S)-1-pyrroline-5-carboxylate + NADPH + 2 H(+) [RHEA:14109]
  L-proline + NAD(+) = (S)-1-pyrroline-5-carboxylate + NADH + 2 H(+) [RHEA:14105]
